Organism: Brassica oleracea
Source: MapMan bin assignment (PLAZA 5.0)

Translocase component (1):
BolC5t32466H

Component MHF1 (1):
BolC3t14320H

Component MHF2 (1):
BolC6t40286H

MapMan bin: Cell cycle organisation > mitosis and meiosis > meiotic recombination > meiotic crossover > FANCM-MHF DNA remodeling complex
Identifier: 13.3.5.5.4
Parent bin: Cell cycle organisation > mitosis and meiosis > meiotic recombination > meiotic crossover
Child terms with annotated genes: Cell cycle organisation > mitosis and meiosis > meiotic recombination > meiotic crossover > FANCM-MHF DNA remodeling complex > DNA translocase component FANCM (1); Cell cycle organisation > mitosis and meiosis > meiotic recombination > meiotic crossover > FANCM-MHF DNA remodeling complex > component MHF1 (1); Cell cycle organisation > mitosis and meiosis > meiotic recombination > meiotic crossover > FANCM-MHF DNA remodeling complex > component MHF2 (1)
